Pathway: ATP-dependent chromatin remodeling - Oncorhynchus nerka (sockeye salmon)
KEGG pathway one03082
Organism: Oncorhynchus nerka (sockeye salmon) (Eukaryotes > Animals > Fishes > other Teleostei)
Derived from the reference map by orthology, which does not show that the pathway is active here.
Class: Genetic Information Processing > Chromosome

Genes:
- pole3 (115118892): DNA polymerase epsilon subunit 3 [K02326; EC 2.7.7.7]
- 115140010: ruvB-like 1 isoform X1 [K04499; EC 5.6.2.4]
- 115143156: ruvB-like 1 [K04499; EC 5.6.2.4]
- 115108563: ubiquitin carboxyl-terminal hydrolase isozyme L5 [K05610; EC 3.4.19.12]
- 115145173: ubiquitin carboxyl-terminal hydrolase isozyme L5-like isoform X1 [K05610; EC 3.4.19.12]
- 115121701: probable histone deacetylase 1-B [K06067; EC 3.5.1.98]
- 115138413: histone deacetylase 1 [K06067; EC 3.5.1.98]
- 115139508: histone deacetylase 2 [K06067; EC 3.5.1.98]
- 115146310: probable histone deacetylase 1-B [K06067; EC 3.5.1.98]
- trrap (115144222): transformation\/transcription domain-associated protein isoform X1 [K08874]
- 115138236: transcriptional repressor protein YY1-like [K09201]
- 115146457: transcriptional repressor protein YY1-like isoform X1 [K09201]
- rbbp7 (115115160): LOW QUALITY PROTEIN: histone-binding protein RBBP7-like [K10752]
- 115105371: histone H2A-like [K11251]
- 115111930: histone H2A.V [K11251]
- 115113265: core histone macro-H2A.2-like isoform X1 [K11251]
- 115119998: histone H2A.V isoform X1 [K11251]
- 115120102: histone H2A.V-like [K11251]
- 115121433: late histone H2A.2.2-like [K11251]
- 115125150: late histone H2A.2.2-like [K11251]
- 115133777: histone H2A.Z [K11251]
- 115135175: core histone macro-H2A.2-like isoform X1 [K11251]
- 115135397: histone H2AX [K11251]
- 115136247: core histone macro-H2A.1 isoform X1 [K11251]
- 115138123: histone H2A.Z [K11251]
- 115142719: histone H2A [K11251]
- 115142720: histone H2A [K11251]
- 115147136: histone H2A.V isoform X1 [K11251]
- 115101355: histone acetyltransferase KAT5-like [K11304; EC 2.3.1.48]
- 115135613: histone acetyltransferase KAT5-like [K11304; EC 2.3.1.48]
- 115139961: E1A-binding protein p400-like isoform X1 [K11320; EC 5.6.2.-]
- brd8a (115117323): bromodomain-containing protein 8 isoform X1 [K11321]
- 115130948: bromodomain-containing protein 8-like isoform X1 [K11321]
- 115103147: enhancer of polycomb homolog 1-like isoform X1 [K11322]
- 115105112: enhancer of polycomb homolog 1-like isoform X1 [K11322]
- dmap1 (115109058): DNA methyltransferase 1-associated protein 1 [K11324]
- ruvbl2 (115135386): ruvB-like 2 [K11338; EC 5.6.2.3]
- morf4l1 (115121336): mortality factor 4-like protein 1 [K11339]
- 115108064: actin-like protein 6A isoform X1 [K11340]
- 115109036: actin-like protein 6A isoform X1 [K11340]
- yeats4 (115116873): YEATS domain-containing protein 4 [K11341]
- 115132163: MRG-binding protein [K11343]
- 115110605: transcription activator BRG1-like isoform X1 [K11647; EC 5.6.2.-]
- 115110606: transcription activator BRG1 isoform X1 [K11647; EC 5.6.2.-]
- 115111472: SWI/SNF-related matrix-associated actin-dependent regulator of chromatin subfamily B member 1 [K11648]
- smarcb1b (115119168): SWI/SNF-related matrix-associated actin-dependent regulator of chromatin subfamily B member 1-A isoform X1 [K11648]
- 115147092: SWI/SNF-related matrix-associated actin-dependent regulator of chromatin subfamily B member 1-A-like [K11648]
- 115103758: SWI/SNF complex subunit SMARCC1-like isoform X1 [K11649]
- 115117810: SWI/SNF complex subunit SMARCC1-like isoform X1 [K11649]
- 115139763: SWI/SNF complex subunit SMARCC2-like isoform X1 [K11649]
- 115141043: LOW QUALITY PROTEIN: SWI/SNF complex subunit SMARCC1-like [K11649]
- smarcc2 (115143177): SWI/SNF complex subunit SMARCC2-like isoform X1 [K11649]
- smarcd3 (115105183): SWI/SNF-related matrix-associated actin-dependent regulator of chromatin subfamily D member 3 isoform X1 [K11650]
- smarcd2 (115106690): SWI/SNF-related matrix-associated actin-dependent regulator of chromatin subfamily D member 2 [K11650]
- 115130347: SWI/SNF-related matrix-associated actin-dependent regulator of chromatin subfamily D member 3 isoform X1 [K11650]
- 115143533: LOW QUALITY PROTEIN: SWI/SNF-related matrix-associated actin-dependent regulator of chromatin subfamily D member 1-like [K11650]
- smarcd1 (115144383): SWI/SNF-related matrix-associated actin-dependent regulator of chromatin subfamily D member 1 [K11650]
- 115103769: SWI/SNF-related matrix-associated actin-dependent regulator of chromatin subfamily E member 1-like isoform X1 [K11651]
- 115110370: SWI/SNF-related matrix-associated actin-dependent regulator of chromatin subfamily E member 1-like isoform X1 [K11651]
- 115110530: SWI/SNF-related matrix-associated actin-dependent regulator of chromatin subfamily E member 1-like isoform X1 [K11651]
- 115142544: SWI/SNF-related matrix-associated actin-dependent regulator of chromatin subfamily E member 1-like isoform X1 [K11651]
- 115106975: AT-rich interactive domain-containing protein 1A-like isoform X1 [K11653]
- 115107617: LOW QUALITY PROTEIN: AT-rich interactive domain-containing protein 1B-like [K11653]
- 115128534: AT-rich interactive domain-containing protein 1A-like isoform X1 [K11653]
- 115131465: AT-rich interactive domain-containing protein 1A-like isoform X1 [K11653]
- 115138792: AT-rich interactive domain-containing protein 1B-like [K11653]
- 115139633: AT-rich interactive domain-containing protein 1B-like isoform X1 [K11653]
- 115141427: AT-rich interactive domain-containing protein 1A-like isoform X1 [K11653]
- 115146334: AT-rich interactive domain-containing protein 1B-like [K11653]
- 115121886: SWI/SNF-related matrix-associated actin-dependent regulator of chromatin subfamily A member 5-like [K11654; EC 5.6.2.-]
- 115138699: bromodomain adjacent to zinc finger domain protein 1A [K11655]
- baz1a (115146005): bromodomain adjacent to zinc finger domain protein 1A [K11655]
- 115128699: chromatin accessibility complex protein 1-like [K11656]
- 115136285: remodeling and spacing factor 1-like [K11657]
- 115106484: helicase SRCAP-like isoform X1 [K11661; EC 5.6.2.-]
- 115143904: helicase SRCAP-like [K11661; EC 5.6.2.-]
- actr6 (115134133): actin-related protein 6 [K11662]
- znhit1 (115104689): zinc finger HIT domain-containing protein 1 [K11663]
- 115133778: zinc finger HIT domain-containing protein 1 [K11663]
- vps72a (115128249): vacuolar protein sorting-associated protein 72 [K11664]
- ino80da (115109441): INO80 complex subunit D [K11668]
- 115119725: INO80 complex subunit D [K11668]
- actr5 (115131936): actin-related protein 5 [K11672]
- actr8 (115119530): actin-related protein 8 [K11673]
- 115131558: microspherule protein 1 [K11674]
- mcrs1 (115143082): microspherule protein 1 [K11674]
- 115142388: protein polybromo-1-like isoform X1 [K11757]
- pbrm1l (115142959): protein polybromo-1-like isoform X1 [K11757]
- 115143119: LOW QUALITY PROTEIN: protein polybromo-1-like [K11757]
- 115107120: AT-rich interactive domain-containing protein 2-like isoform X1 [K11765]
- 115132969: AT-rich interactive domain-containing protein 2-like isoform X1 [K11765]
- 115116308: zinc finger protein ubi-d4-like [K13196]
- 115116814: zinc finger protein ubi-d4-like isoform X1 [K13196]
- 115130917: zinc finger protein ubi-d4-like [K13196]
- 115135625: zinc finger protein ubi-d4-like isoform X1 [K13196]
- 115146938: zinc finger protein ubi-d4-like [K13196]
- 115102137: LOW QUALITY PROTEIN: bromodomain adjacent to zinc finger domain protein 2A-like [K15224]
- baz2a (115131908): bromodomain adjacent to zinc finger domain protein 2A-like isoform X1 [K15224]
- ss18 (115103003): protein SSXT isoform X1 [K15623]
- 115114505: protein SSXT-like isoform X1 [K15623]
- phf11 (115121604): PHD finger protein 6 [K23310]
- phf6 (115129237): PHD finger protein 6 [K23310]
- 115122955: chromatin complexes subunit BAP18 [K23406]
- 115133314: chromatin complexes subunit BAP18 [K23406]
- lg10h17orf49 (115135851): chromatin complexes subunit BAP18 [K23406]
- 115135979: B-cell CLL/lymphoma 7 protein family member B-A-like isoform X1 [K25605]
- 115108467: bromodomain adjacent to zinc finger domain protein 2B [K26167]
- baz2b (115142258): bromodomain adjacent to zinc finger domain protein 2B [K26167]
